L-tyrosine biosynthesis in Paenibacillus lentus

Class: Amino-acid biosynthesis. Proteins placed by automatic annotation (unreviewed entries).

Sub-pathway: (4-hydroxyphenyl)pyruvate from prephenate (NAD(+) route)
Step 1 of 1: prephenate dehydrogenase (EC 1.3.1.12). Genes: EIM92_14305 (A0A3S8RVI3)
  prephenate + NAD(+) = 3-(4-hydroxyphenyl)pyruvate + CO2 + NADH [RHEA:13869]
